A KEGG organism pathway
Organism: Poecilia mexicana (shortfin molly) (Eukaryotes > Animals > Fishes > other Teleostei)
Projected from a reference pathway through KEGG orthologs, so not all of it need apply to this organism.

[Interactions and regulation (reference wiring, genes placed by orthology)]
* pan2 binds pan3.
* pabpc1 group (pabpc1, pabpc4, 106907348 [PABPC], 106932681 [PABPC]) binds btg3 group (btg3, tob1b, btg1, btg4, tob2, tob1, 106919189 [TOB]).
* pabpc1 group activates pan3 by binding.
* pabpc1 group activates cnot8/cnot7.

[Genes]
* pan3 (106903403): PAB-dependent poly(A)-specific ribonuclease subunit PAN3 [K12572]
* btg3 (106903717): protein BTG3 [K14443]
* tob1b (106903761): protein Tob1-like [K14443]
* dis3l (106903945): DIS3-like exonuclease 1 [K18681; EC 3.1.13.-]
* dis3 (106904041): exosome complex exonuclease RRP44 [K12585; EC 3.1.13.-]
* eno3 (106904638): beta-enolase [K01689; EC 4.2.1.11]
* 106905191: ATP-dependent 6-phosphofructokinase, platelet type-like isoform X1 [K00850; EC 2.7.1.11]
* pnpt1 (106905303): polyribonucleotide nucleotidyltransferase 1, mitochondrial [K00962; EC 2.7.7.8]
* mphosph6 (106907118): M-phase phosphoprotein 6 [K12593]
* 106907348: embryonic polyadenylate-binding protein B-like isoform X1 [K13126]
* pabpc1 (106907586): polyadenylate-binding protein 1 [K13126]
* edc3 (106907659): enhancer of mRNA-decapping protein 3 [K12615]
* pabpc4 (106907762): polyadenylate-binding protein 4 [K13126]
* lsm2 (106908433): U6 snRNA-associated Sm-like protein LSm2 [K12621]
* exosc1 (106908676): exosome complex component CSL4 [K07573]
* cnot2 (106908812): CCR4-NOT transcription complex subunit 2-like [K12605]
* cnot10 (106909258): CCR4-NOT transcription complex subunit 10 isoform X1 [K12607]
* 106909926: CCR4-NOT transcription complex subunit 2-like isoform X1 [K12605]
* hspa9 (106910354): stress-70 protein, mitochondrial [K04043]
* dcp2 (106910518): m7GpppN-mRNA hydrolase [K12613; EC 3.6.1.62]
* patl1 (106910531): protein PAT1 homolog 1 isoform X1 [K12617]
* xrn2 (106911081): 5'-3' exoribonuclease 2 isoform X1 [K12619; EC 3.1.13.-]
* pfkpa (106911645): ATP-dependent 6-phosphofructokinase, platelet type-like isoform X1 [K00850; EC 2.7.1.11]
* mtrex (106912322): superkiller viralicidic activity 2-like 2 [K12598; EC 5.6.2.6]
* zcchc7 (106914235): zinc finger CCHC domain-containing protein 7-like isoform X1 [K12597]
* eno1b (106914931): alpha-enolase-like [K01689; EC 4.2.1.11]
* 106915929: exosome complex component RRP43-like [K12586]
* cnot9 (106916307): cell differentiation protein RCD1 homolog isoform X1 [K12606]
* cnot8 (106916505): CCR4-NOT transcription complex subunit 8 [K12581]
* pan2 (106916881): PAB-dependent poly(A)-specific ribonuclease subunit PAN2 isoform X1 [K12571; EC 3.1.13.4]
* lsm8 (106917311): LSM8 homolog, U6 small nuclear RNA associated [K12627]
* lsm3 (106917934): U6 snRNA-associated Sm-like protein LSm3 [K12622]
* exosc5 (106917954): exosome complex component RRP46 [K12590]
* eno1a (106918536): enolase isoform X1 [K01689; EC 4.2.1.11]
* skic3 (106918714): tetratricopeptide repeat protein 37 [K12600]
* btg1 (106918880): protein BTG1 [K14443]
* 106919189: maternal B9.15 protein-like [K14443]
* 106919608: U8 snoRNA-decapping enzyme-like isoform X1 [K16855; EC 3.6.1.62, 3.6.1.64]
* 106919625: CCR4-NOT transcription complex subunit 3-like [K12580]
* 106919922: gamma-enolase [K01689; EC 4.2.1.11]
* dcp1a (106920076): mRNA-decapping enzyme 1A [K12610; EC 3.-.-.-]
* exosc10 (106920301): exosome component 10 isoform X1 [K12591; EC 3.1.13.-]
* exosc7 (106920569): exosome complex component RRP42 isoform X1 [K12589]
* 106920847: zinc finger CCHC domain-containing protein 7-like isoform X1 [K12597]
* 106920869: CCR4-NOT transcription complex subunit 6 [K12603; EC 3.1.13.4]
* cnot1 (106921680): CCR4-NOT transcription complex subunit 1 isoform X1 [K12604]
* dcp1b (106922209): mRNA-decapping enzyme 1B isoform X1 [K12611; EC 3.-.-.-]
* exosc8 (106922232): exosome complex component RRP43 [K12586]
* lsm4 (106922732): U6 snRNA-associated Sm-like protein LSm4 [K12623]
* exosc3 (106922899): exosome complex component RRP40 [K03681]
* skic8 (106923002): WD repeat-containing protein 61 [K12602]
* ddx61 (106923644): probable ATP-dependent RNA helicase DDX6 [K12614; EC 5.6.2.7]
* edc4 (106923701): enhancer of mRNA-decapping protein 4 isoform X1 [K12616]
* lsm6 (106923756): U6 snRNA-associated Sm-like protein LSm6 [K12625]
* exosc6 (106923917): exosome complex component MTR3 [K12587]
* exosc2 (106924239): exosome complex component RRP4 [K03679]
* pfkmb (106924386): ATP-dependent 6-phosphofructokinase, muscle type-like [K00850; EC 2.7.1.11]
* lsm7 (106924920): U6 snRNA-associated Sm-like protein LSm7 isoform X1 [K12626]
* exosc9 (106925168): exosome complex component RRP45 [K03678]
* cnot3a (106925375): CCR4-NOT transcription complex subunit 3 isoform X1 [K12580]
* btg4 (106926507): maternal B9.10 protein-like [K14443]
* 106926900: non-canonical poly(A) RNA polymerase PAPD7-like isoform X1 [K03514; EC 2.7.7.19]
* c1d (106927148): nuclear nucleic acid-binding protein C1D [K12592]
* tent4b (106927338): non-canonical poly(A) RNA polymerase PAPD5 [K03514; EC 2.7.7.19]
* pfkla (106927885): ATP-dependent 6-phosphofructokinase, liver type [K00850; EC 2.7.1.11]
* eno2 (106927920): gamma-enolase [K01689; EC 4.2.1.11]
* parn (106928872): poly(A)-specific ribonuclease PARN [K01148; EC 3.1.13.4]
* dcps (106928928): m7GpppX diphosphatase [K12584; EC 3.6.1.59]
* cnot4a (106929088): CCR4-NOT transcription complex subunit 4 [K10643; EC 2.3.2.27]
* tob2 (106930573): protein Tob2 [K14443]
* cnot7 (106930985): CCR4-NOT transcription complex subunit 7 [K12581]
* exosc4 (106931030): exosome complex component RRP41 [K11600]
* pfkma (106931378): ATP-dependent 6-phosphofructokinase, muscle type-like [K00850; EC 2.7.1.11]
* dhx36 (106931538): ATP-dependent RNA helicase DHX36 [K14442; EC 5.6.2.6]
* skic2 (106931601): helicase SKI2W [K12599; EC 5.6.2.6]
* ddx6 (106932044): probable ATP-dependent RNA helicase DDX6 [K12614; EC 5.6.2.7]
* tob1 (106932341): protein Tob1 [K14443]
* hspd1 (106932471): 60 kDa heat shock protein, mitochondrial [K04077; EC 5.6.1.7]
* 106932681: polyadenylate-binding protein 1 [K13126]
* tent4a (106932852): non-canonical poly(A) RNA polymerase PAPD7 isoform X1 [K03514; EC 2.7.7.19]
* xrn1 (106932988): 5'-3' exoribonuclease 1 isoform X1 [K12618; EC 3.1.13.-]
* cnot6l (106933245): CCR4-NOT transcription complex subunit 6-like [K12603; EC 3.1.13.4]
* lsm1 (106933823): U6 snRNA-associated Sm-like protein LSm1 [K12620]
* lsm5 (106933890): U6 snRNA-associated Sm-like protein LSm5 [K12624]

Name of this pathway: RNA degradation - Poecilia mexicana (shortfin molly)
KEGG pathway pmei03018
Class: Genetic Information Processing > Folding, sorting and degradation

The correct processing, quality control and turnover of cellular RNA molecules are critical to many aspects in the expression of genetic information. In eukaryotes, two major pathways of mRNA decay exist and both pathways are initiated by poly(A) shortening of the mRNA. In the 5' to 3' pathway, this is followed by decapping which then permits the 5' to 3' exonucleolytic degradation of transcripts. In the 3' to 5' pathway, the exosome, a large multisubunit complex, plays a key role. The exosome exists in archaeal cells, too. In bacteria, endoribonuclease E, a key enzyme involved in RNA decay and processing, organizes a protein complex called degradosome. RNase E or R interacts with the phosphate-dependent exoribonuclease polynucleotide phosphorylase, DEAD-box helicases, and additional factors in the RNA-degrading complex.

[Related pathways]
* mRNA surveillance pathway
